One subsystem of EMBL GEMs Photobacterium gaetbulicola Gung47, a genome-scale metabolic model of Photobacterium gaetbulicola Gung47: 58 reactions and 41 genes.
The model file names no subsystems; reactions are grouped by the subsystem or pathway that their identifiers have in BiGG, VMH, KEGG or MetaCyc, so a group may be only a fragment of its pathway.

- Butanoyl-CoA + FAD <-> Crotonoyl-CoA + FADH2 in the cytosol. Acyl-CoA dehydrogenase (butanoyl-CoA) (EC 1.3.99.3), encoded by WP_044621119.1 or WP_044622616.1 or WP_044622919.1.
- (S)-3-Hydroxybutanoyl-CoA <-> Crotonoyl-CoA + H2O in the cytosol. 3-hydroxyacyl-CoA dehydratase (3-hydroxybutanoyl-CoA) (EC 4.2.1.55), encoded by WP_044620532.1 or WP_044621181.1 or WP_044621488.1 or WP_044622224.1 or WP_044622728.1.
- FAD + Hexanoyl-CoA (n-C6:0CoA) <-> FADH2 + Trans-Hex-2-enoyl-CoA in the cytosol. Acyl-CoA dehydrogenase (hexanoyl-CoA) (EC 1.3.99.3), encoded by WP_044621119.1 or WP_044622616.1 or WP_044622919.1.
- (S)-3-Hydroxyhexanoyl-CoA <-> H2O + Trans-Hex-2-enoyl-CoA in the cytosol. 3-hydroxyacyl-CoA dehydratase (3-hydroxyhexanoyl-CoA) (EC 4.2.1.74), encoded by WP_044620532.1 or WP_044621118.1 or WP_044621181.1 or WP_044621488.1 or WP_044622224.1 or WP_044622728.1.
- FAD + Octanoyl-CoA (n-C8:0CoA) <-> FADH2 + Trans-Oct-2-enoyl-CoA in the cytosol. Acyl-CoA dehydrogenase (octanoyl-CoA) (EC 1.3.99.3), encoded by WP_044622616.1 or WP_044622919.1.
- (S)-3-Hydroxyoctanoyl-CoA <-> H2O + Trans-Oct-2-enoyl-CoA in the cytosol. 3-hydroxyacyl-CoA dehydratase (3-hydroxyoctanoyl-CoA) (EC 4.2.1.74), encoded by WP_044620532.1 or WP_044621118.1 or WP_044621181.1 or WP_044621488.1 or WP_044622224.1 or WP_044622728.1.
- Dodecanoyl-CoA (n-C12:0CoA) + FAD -> Trans-Dodec-2-enoyl-CoA + FADH2 in the cytosol. Acyl-CoA dehydrogenase (dodecanoyl-CoA) (EC 1.3.99.3), encoded by WP_044622616.1 or WP_044622919.1.
- (S)-3-Hydroxydodecanoyl-CoA <-> Trans-Dodec-2-enoyl-CoA + H2O in the cytosol. 3-hydroxyacyl-CoA dehydratase (3-hydroxydodecanoyl-CoA) (EC 4.2.1.74), encoded by WP_044620532.1 or WP_044621181.1 or WP_044621488.1 or WP_044622224.1 or WP_044622728.1.
- FAD + Tetradecanoyl-CoA (n-C14:0CoA) <-> FADH2 + Trans-Tetradec-2-enoyl-CoA in the cytosol. Acyl-CoA dehydrogenase (tetradecanoyl-CoA) (EC 1.3.99.3), encoded by WP_044622616.1 or WP_044622919.1.
- Tetradecenoyl-CoA (n-C14:1CoA) <-> Trans-Tetradec-2-enoyl-CoA in the cytosol. 3-cis-2-trans-enoyl-CoA isomerase (EC 5.3.3.8), encoded by WP_044620532.1 or WP_044621181.1 or WP_044622224.1 or WP_044624266.1.
- (S)-3-Hydroxytetradecanoyl-CoA <-> H2O + Trans-Tetradec-2-enoyl-CoA in the cytosol. 3-hydroxyacyl-CoA dehydratase (3-hydroxytetradecanoyl-CoA) (EC 4.2.1.74), encoded by WP_044620532.1 or WP_044621118.1 or WP_044621181.1 or WP_044621488.1 or WP_044622224.1 or WP_044622728.1.
- FAD + Stearoyl-CoA (n-C18:0CoA) <-> FADH2 + Trans-Octadec-2-enoyl-CoA in the cytosol. Acyl-CoA dehydrogenase (octadecanoyl-CoA), encoded by WP_044622616.1.
- Octadecenoyl-CoA (n-C18:1CoA) <-> Trans-Octadec-2-enoyl-CoA in the cytosol. 3-cis-2-trans-enoyl-CoA isomerase (EC 5.3.3.8), encoded by WP_044620532.1 or WP_044621181.1 or WP_044622224.1 or WP_044624266.1.
- (S)-3-Hydroxyoctadecanoyl-CoA <-> H2O + Trans-Octadec-2-enoyl-CoA in the cytosol. 3-hydroxyacyl-CoA dehydratase (3-hydroxyoctadecanoyl-CoA) (EC 4.2.1.134), encoded by WP_044620532.1 or WP_044621181.1 or WP_044622224.1 or WP_044622728.1.
- Hexadecenoyl-CoA (n-C16:1CoA) <-> Trans-Hexadec-2-enoyl-CoA in the cytosol. 3-cis-2-trans-enoyl-CoA isomerase (EC 5.3.3.8), encoded by WP_044620532.1 or WP_044621181.1 or WP_044622224.1 or WP_044624266.1.
- FAD + Palmitoyl-CoA (n-C16:0CoA) <-> FADH2 + Trans-Hexadec-2-enoyl-CoA in the cytosol. Acyl-CoA dehydrogenase (hexadecanoyl-CoA) (EC 1.3.99.3), encoded by WP_044622616.1 or WP_044622919.1.
- (S)-3-Hydroxyhexadecanoyl-CoA <-> H2O + Trans-Hexadec-2-enoyl-CoA in the cytosol. 3-hydroxyacyl-CoA dehydratase (3-hydroxyhexadecanoyl-CoA) (EC 4.2.1.74), encoded by WP_044620532.1 or WP_044621118.1 or WP_044621181.1 or WP_044621488.1 or WP_044622224.1 or WP_044622728.1.
- 2 Acetyl-CoA <-> Acetoacetyl-CoA + CoA in the cytosol. Acetyl-CoA C-acetyltransferase (EC 2.3.1.9), encoded by WP_044620912.1 or WP_044620917.1 or WP_044621121.1 or WP_044622223.1 or WP_044622727.1.
- Acetoacetyl-CoA + H+ + NADH <-> (S)-3-Hydroxybutanoyl-CoA + NAD+ in the cytosol. 3-hydroxyacyl-CoA dehydrogenase (acetoacetyl-CoA) (EC 1.1.1.35), encoded by WP_044622224.1 or WP_044622728.1.
- (S)-3-Hydroxybutanoyl-CoA + NAD+ -> Acetoacetyl-CoA + H+ + NADH in the cytosol. 3-hydroxyacyl-CoA dehydrogenase (acetoacetyl-CoA) (EC 1.1.1.35), encoded by WP_044621488.1 or WP_044622224.1 or WP_044622728.1 or WP_044624266.1.
- Acetoacetyl-CoA + CoA -> 2 Acetyl-CoA in the cytosol. 3-ketoacyl-CoA thiolase (EC 2.3.1.9), encoded by WP_044621121.1 or WP_044621489.1 or WP_044622223.1 or WP_044622727.1.
- Acetyl-CoA + Butanoyl-CoA <-> 3-Oxohexanoyl-CoA + CoA in the cytosol. Acetyl-CoA C-acyltransferase (butanoyl-CoA) (r) (EC 2.3.1.9), encoded by WP_044620917.1 or WP_044621121.1 or WP_044622223.1 or WP_044622727.1.
- 3-Oxohexanoyl-CoA + H+ + NADH <-> (S)-3-Hydroxyhexanoyl-CoA + NAD+ in the cytosol. 3-hydroxyacyl-CoA dehydrogenase (3-oxohexanoyl-CoA) (EC 1.1.1.35), encoded by WP_044622224.1 or WP_044622728.1.
- (S)-3-Hydroxyhexanoyl-CoA + NAD+ -> 3-Oxohexanoyl-CoA + H+ + NADH in the cytosol. 3-hydroxyacyl-CoA dehydrogenase (3-oxohexanoyl-CoA) (EC 1.1.1.35), encoded by WP_044621488.1 or WP_044622224.1 or WP_044622728.1 or WP_044624266.1.
- Acetyl-CoA + Hexanoyl-CoA (n-C6:0CoA) <-> 3-Oxooctanoyl-CoA + CoA in the cytosol. Acetyl-CoA C-acyltransferase (hexanoyl-CoA) (r) (EC 2.3.1.9), encoded by WP_044621121.1 or WP_044622223.1 or WP_044622727.1.
- 3-Oxooctanoyl-CoA + H+ + NADH <-> (S)-3-Hydroxyoctanoyl-CoA + NAD+ in the cytosol. 3-hydroxyacyl-CoA dehydrogenase (3-oxooctanoyl-CoA) (EC 1.1.1.35), encoded by WP_044622224.1 or WP_044622728.1.
- (S)-3-Hydroxyoctanoyl-CoA + NAD+ -> 3-Oxooctanoyl-CoA + H+ + NADH in the cytosol. 3-hydroxyacyl-CoA dehydrogenase (3-oxooctanoyl-CoA) (EC 1.1.1.35), encoded by WP_044621488.1 or WP_044622224.1 or WP_044622728.1 or WP_044624266.1.
- Acetyl-CoA + Octanoyl-CoA (n-C8:0CoA) <-> 3-Oxodecanoyl-CoA + CoA in the cytosol. Acetyl-CoA C-acyltransferase (octanoyl-CoA) (r) (EC 2.3.1.9), encoded by WP_044621121.1 or WP_044622223.1 or WP_044622727.1.
- 3-Oxodecanoyl-CoA + H+ + NADH <-> (S)-3-Hydroxydecanoyl-CoA + NAD+ in the cytosol. 3-hydroxyacyl-CoA dehydrogenase (3-oxodecanoyl-CoA) (EC 1.1.1.35), encoded by WP_044622224.1 or WP_044622728.1.
- (S)-3-Hydroxydecanoyl-CoA <-> Trans-Dec-2-enoyl-CoA + H2O in the cytosol. 3-hydroxyacyl-CoA dehydratase (3-hydroxydecanoyl-CoA) (EC 4.2.1.74), encoded by WP_044620532.1 or WP_044621118.1 or WP_044621181.1 or WP_044621488.1 or WP_044622224.1 or WP_044622728.1.
- Decanoyl-CoA (n-C10:0CoA) + FAD <-> Trans-Dec-2-enoyl-CoA + FADH2 in the cytosol. Acyl-CoA dehydrogenase (decanoyl-CoA) (EC 1.3.99.3), encoded by WP_044622616.1 or WP_044622919.1.
- (S)-3-Hydroxydecanoyl-CoA + NAD+ -> 3-Oxodecanoyl-CoA + H+ + NADH in the cytosol. 3-hydroxyacyl-CoA dehydrogenase (3-oxodecanoyl-CoA) (EC 1.1.1.35), encoded by WP_044621488.1 or WP_044622224.1 or WP_044622728.1 or WP_044624266.1.
- Acetyl-CoA + Dodecanoyl-CoA (n-C12:0CoA) <-> 3-Oxotetradecanoyl-CoA + CoA in the cytosol. Acetyl-CoA C-acyltransferase (dodecanoyl-CoA) (r) (EC 2.3.1.9), encoded by WP_044621121.1 or WP_044622223.1 or WP_044622727.1.
- 3-Oxotetradecanoyl-CoA + H+ + NADH <-> (S)-3-Hydroxytetradecanoyl-CoA + NAD+ in the cytosol. 3-hydroxyacyl-CoA dehydrogenase (3-oxotetradecanoyl-CoA) (EC 1.1.1.35), encoded by WP_044622224.1 or WP_044622728.1.
- (S)-3-Hydroxytetradecanoyl-CoA + NAD+ -> 3-Oxotetradecanoyl-CoA + H+ + NADH in the cytosol. 3-hydroxyacyl-CoA dehydrogenase (3-oxotetradecanoyl-CoA) (EC 1.1.1.35), encoded by WP_044621488.1 or WP_044622224.1 or WP_044622728.1 or WP_044624266.1.
- Acetyl-CoA + Tetradecanoyl-CoA (n-C14:0CoA) <-> 3-Oxohexadecanoyl-CoA + CoA in the cytosol. Acetyl-CoA C-acyltransferase (tetradecanoyl-CoA) (r) (EC 2.3.1.9), encoded by WP_044621121.1 or WP_044622223.1 or WP_044622727.1.
- 3-Oxohexadecanoyl-CoA + H+ + NADH <-> (S)-3-Hydroxyhexadecanoyl-CoA + NAD+ in the cytosol. 3-hydroxyacyl-CoA dehydrogenase (3-oxohexadecanoyl-CoA) (EC 1.1.1.35), encoded by WP_044622224.1 or WP_044622728.1.
- (S)-3-Hydroxyhexadecanoyl-CoA + NAD+ -> 3-Oxohexadecanoyl-CoA + H+ + NADH in the cytosol. 3-hydroxyacyl-CoA dehydrogenase (3-oxohexadecanoyl-CoA) (EC 1.1.1.35), encoded by WP_044621488.1 or WP_044622224.1 or WP_044622728.1 or WP_044624266.1.
- 3-Oxooctadecanoyl-CoA + CoA <-> Acetyl-CoA + Palmitoyl-CoA (n-C16:0CoA) in the cytosol. Acetyl-CoA acyltransferase (hexadecanoyl-CoA), (r), encoded by WP_044621121.1 or WP_044622223.1 or WP_044622727.1.
- Acetyl-CoA + ATP + Bicarbonate -> ADP + H+ + Malonyl-CoA + Phosphate in the cytosol. Acetyl-CoA carboxylase (EC 6.4.1.2), encoded by WP_039467607.1 and WP_044622076.1 and WP_044622077.1 and WP_044622600.1.
- Acyl carrier protein + Malonyl-CoA <-> CoA + Malonyl-[acyl-carrier protein] in the cytosol. Malonyl-CoA-ACP transacylase (EC 2.3.1.86), encoded by WP_044620967.1 or WP_044623804.1 or (WP_007467184.1 and WP_044623804.1).
- Acetoacetyl-ACP + 17 H+ + 5 Malonyl-[acyl-carrier protein] + 12 NADPH -> 5 Acyl carrier protein + 5 CO2 + 6 H2O + Myristoyl-ACP (n-C14:0ACP) + 12 NADP+ in the cytosol. Fatty acid biosynthesis (n-C14:0), no gene assigned.
- Acyl carrier protein + Acetyl-CoA <-> Acetyl-ACP + CoA in the cytosol. Acetyl-CoA ACP transacylase (EC 2.3.1.86), encoded by WP_044621033.1 or WP_044623470.1 or WP_044623805.1 or WP_044623915.1 or WP_082060520.1 or (WP_007467184.1 and WP_044623805.1).
- Acetyl-ACP + H+ + Malonyl-[acyl-carrier protein] -> Acyl carrier protein + Acetoacetyl-ACP + CO2 in the cytosol. Beta-ketoacyl-ACP synthase (EC 2.3.1.86), encoded by WP_039468796.1 or WP_044621033.1 or WP_044623470.1 or WP_044623915.1 or WP_082060520.1 or (WP_044623470.1 and WP_082060520.1).
- Glycerol 3-phosphate + 0.14 Cis-hexadec-9-enoyl-[acyl-carrier protein] (n-C16:1) + 0.04 Myristoyl-ACP (n-C14:0ACP) + Cis-octadec-11-enoyl-[acyl-carrier protein] (n-C18:1) + 0.72 Palmitoyl-ACP (n-C16:0ACP) + 0.1 Cis-tetradec-7-enoyl-[acyl-carrier protein] (n-C14:1) -> 2 Acyl carrier protein + 0.02 Phosphatidate (E.coli) in the cytosol. Phosphatidic acid synthase (Ecoli), encoded by WP_039456211.1 and WP_044622290.1.
- CTP + H+ + 0.02 Phosphatidate (E.coli) <-> Diphosphate + 0.02 CDPdiacylglycerol (E coli) in the cytosol. CDP-Diacylglycerol synthetase (Ecoli), encoded by WP_082060573.1.
- Glycerol 3-phosphate + 0.02 CDPdiacylglycerol (E coli) <-> CMP + H+ + 0.02 Phosphatidylglycerophosphate (Ecoli) in the cytosol. Phosphatidylglycerol synthase (Ecoli), encoded by WP_044622998.1.
- H2O + 0.02 Phosphatidylglycerophosphate (Ecoli) -> Phosphate + 0.02 Phosphatidylglycerol (Ecoli) in the cytosol. Phosphatidylglycerol phosphate phosphatase (Ecoli) (EC 3.1.3.27), encoded by WP_044624071.1 or WP_082060693.1.
- L-Serine + 0.02 CDPdiacylglycerol (E coli) <-> CMP + H+ + 0.02 Phosphatidylserine (Ecoli) in the cytosol. Phosphatidylserine syntase (Ecoli), encoded by WP_039463756.1.
- H+ + 0.02 Phosphatidylserine (Ecoli) -> CO2 + 0.02 Phosphatidylethanolamine (ecoli) in the cytosol. Phosphatidylserine decarboxylase (Ecoli) (EC 4.1.1.65), encoded by WP_044624330.1.
- Acetyl-CoA + H+ + Malonyl-[acyl-carrier protein] -> Acetoacetyl-ACP + CO2 + CoA in the cytosol. Beta-ketoacyl-ACP synthase (2) (EC 2.3.1.180), encoded by WP_044623470.1 or WP_044623805.1 or WP_082060520.1 or (WP_044623470.1 and WP_082060520.1).
- Dodecanoyl-ACP (n-C12:0ACP) + 2 H+ + Malonyl-[acyl-carrier protein] + NADPH -> (R)-3-Hydroxytetradecanoyl-[acyl-carrier protein] + Acyl carrier protein + CO2 + NADP+ in the cytosol. 3-hydroxy-myristoyl-ACP synthesis, encoded by (WP_039468796.1 and WP_039468800.1) or (WP_039468800.1 and WP_044623915.1) or (WP_044621554.1 and WP_044623470.1 and WP_082060520.1) or (WP_044621626.1 and WP_044623470.1 and WP_082060520.1) or (WP_044623470.1 and WP_044624490.1 and WP_082060520.1).
- H+ + Malonyl-[acyl-carrier protein] -> Acetyl-ACP + CO2 in the cytosol. Malonyl-ACP decarboxylase (EC 4.1.1.87), encoded by WP_044623470.1 or WP_044623915.1 or WP_082060520.1.
- 3-Oxododecanoyl-CoA + CoA -> Acetyl-CoA + Decanoyl-CoA (n-C10:0CoA) in the cytosol. Acetyl-CoA C-acyltransferase (decanoyl-CoA) (r) (EC 2.3.1.9), encoded by WP_044621121.1 or WP_044622223.1 or WP_044622727.1.
- 3-Oxododecanoyl-CoA + H+ + NADH <-> (S)-3-Hydroxydodecanoyl-CoA + NAD+ in the cytosol. 3-hydroxyacyl-CoA dehydrogenase (3-oxododecanoyl-CoA) (EC 1.1.1.35), encoded by WP_044622224.1 or WP_044622728.1.
- (S)-3-Hydroxydodecanoyl-CoA + NAD+ -> 3-Oxododecanoyl-CoA + H+ + NADH in the cytosol. 3-hydroxyacyl-CoA dehydrogenase (3-oxododecanoyl-CoA) (EC 1.1.1.35), encoded by WP_044621488.1 or WP_044622224.1 or WP_044622728.1 or WP_044624266.1.
- 3-Oxooctadecanoyl-CoA + H+ + NADH <-> (S)-3-Hydroxyoctadecanoyl-CoA + NAD+ in the cytosol. 3-hydroxyacyl-CoA dehydrogenase (3-oxooctadecanoyl-CoA), peroxisomal (EC 1.1.1.35), encoded by WP_044622224.1 or WP_044622728.1.
- (S)-3-Hydroxyoctadecanoyl-CoA + NAD+ -> 3-Oxooctadecanoyl-CoA + H+ + NADH in the cytosol. 3-hydroxyacyl-CoA dehydrogenase (3-oxooctadecanoyl-CoA) (EC 1.1.1.35), encoded by WP_044622224.1 or WP_044622728.1 or WP_044624266.1.

Subsystem: Membrane Lipid Metabolism